Organism: Capsicum annuum
Source: MapMan bin assignment (PLAZA 5.0)

Genes assigned to this bin (1):
- CAN.G282.41

MapMan bin: Lipid metabolism > lipid degradation > phospholipase activities > phospholipase A1 activities > phospholipase A1 (PA-PLA1)
Identifier: 5.7.2.1.2
Parent bin: Lipid metabolism > lipid degradation > phospholipase activities > phospholipase A1 activities
